A KEGG organism pathway
Organism: Wolbachia sp. wRi (Prokaryotes > Bacteria > Alphaproteobacteria > Wolbachia)
Derived from the reference map by orthology, which does not show that the pathway is active here.

[Reaction sequence 1 (genes listed for only part of it)]
1. Acetyl-CoA + Oxaloacetate <=> Citrate. Citrate + CoA <=> Acetyl-CoA + H2O + Oxaloacetate (R00351, EC 2.3.3.1). Catalysed by citrate synthase: gltA (WRi_009870).
2. Citrate <=> cis-Aconitate. Citrate <=> cis-Aconitate + H2O (R01325, EC 4.2.1.3). Catalysed by aconitate hydratase: WRi_001470.
3. cis-Aconitate <=> Isocitrate. Isocitrate <=> cis-Aconitate + H2O (R01900, EC 4.2.1.3). Catalysed by aconitate hydratase: WRi_001470.
4. Isocitrate => Glyoxylate. Reaction R00479. No gene is listed for this step.
5. Acetyl-CoA + Glyoxylate => (S)-Malate. Reaction R00472 or R00473 then R10612. No gene is listed for this step.
6. (S)-Malate <=> Oxaloacetate. (S)-Malate + NAD+ <=> Oxaloacetate + NADH + H+ (R00342, EC 1.1.1.37). Catalysed by malate dehydrogenase: mdh (WRi_012940).

[Further reactions]
* Propanoyl-CoA => (S)-Methylmalonyl-CoA. ATP + Propanoyl-CoA + HCO3- <=> ADP + Orthophosphate + (S)-Methylmalonyl-CoA (R01859, EC 6.4.1.3). Catalysed by propionyl-CoA carboxylase alpha subunit: pccA (WRi_003110); propionyl-CoA carboxylase beta subunit: pccB (WRi_011300).
* 2-Phosphoglycolate => Glycolate. 2-Phosphoglycolate + H2O <=> Glycolate + Orthophosphate (R01334, EC 3.1.3.18). Catalysed by phosphoglycolate phosphatase: WRi_012200.
* Glycine => L-Serine. 5,10-Methylenetetrahydrofolate + Glycine + H2O <=> Tetrahydrofolate + L-Serine (R00945, EC 2.1.2.1). Catalysed by glycine hydroxymethyltransferase: WRi_010650.
* Glycine => Ammonia. Glycine + Tetrahydrofolate + NAD+ <=> 5,10-Methylenetetrahydrofolate + Ammonia + CO2 + NADH + H+ (R01221, EC 1.4.1.27). Catalysed by dihydrolipoyl dehydrogenase: WRi_004760, WRi_007260.
* L-Glutamate => L-Glutamine. ATP + L-Glutamate + Ammonia <=> ADP + Orthophosphate + L-Glutamine (R00253, EC 6.3.1.2). Catalysed by glutamine synthetase: glnA (WRi_013520).

Name of this pathway: Glyoxylate and dicarboxylate metabolism - Wolbachia sp. wRi
KEGG pathway wri00630
Class: Metabolism > Carbohydrate metabolism
